2-deoxy-D-ribose 1-phosphate degradation in Gulosibacter macacae

Class: Carbohydrate degradation. Proteins placed by automatic annotation (unreviewed entries).

Sub-pathway: D-glyceraldehyde 3-phosphate and acetaldehyde from 2-deoxy-alpha-D-ribose 1-phosphate
Step 2 of 2: deoxyribose-phosphate aldolase (EC 4.1.2.4). Genes: deoC (EG850_06255, A0A3P3VW11)
  2-deoxy-D-ribose 5-phosphate = D-glyceraldehyde 3-phosphate + acetaldehyde [RHEA:12821]
